Organism: Sorghum bicolor
Source: MapMan bin assignment (PLAZA 5.0)

Genes assigned to this bin (3):
- LOC8060530 (calcium-transporting ATPase 3, endoplasmic reticulum-type)
- LOC8067356 (calcium-transporting ATPase 4, endoplasmic reticulum-type)
- LOC8084900 (calcium-transporting ATPase 4, endoplasmic reticulum-type)

MapMan bin: Solute transport > primary active transport > P-type ATPase superfamily > P2 family > P2A-type calcium cation-transporting ATPase (ECA)
Identifier: 24.1.2.2.1
Parent bin: Solute transport > primary active transport > P-type ATPase superfamily > P2 family
